# Porphyrin metabolism - Clostridium beijerinckii NCIMB 8052
KEGG pathway cbe00860
Organism: Clostridium beijerinckii NCIMB 8052 (Prokaryotes > Bacteria > Clostridia > Clostridium)
Genes are placed on KEGG's reference pathway by orthology. The organism may not use every step.
Class: Metabolism > Metabolism of cofactors and vitamins

Porphyrins are a group of chemical compounds with the backbone ring structure consisting of four linked pyrrole units. Metal complexes of porphyrins, as well as those of corrinoids with the one-carbon shorter ring structure, play important biological roles. They include iron-containing heme, magnesium-containing chlorophyll, nickel-containing coenzyme F430 and cobalt-containing cobamide (such as vitamin B12 coenzyme) as shown in this map.

Cobalamin biosynthesis, anaerobic, uroporphyrinogen III => sirohydrochlorin => cobyrinate a,c-diamide (module M00924, complete in this genome):
(1) Uroporphyrinogen III => Precorrin 2. 2 S-Adenosyl-L-methionine + Uroporphyrinogen III <=> 2 S-Adenosyl-L-homocysteine + Precorrin 2 (R03194, EC 2.1.1.107). Catalysed by uroporphyrinogen III methyltransferase / synthase: Cbei_1286.
(2) Precorrin 2 => Sirohydrochlorin. Precorrin 2 + NAD+ <=> Sirohydrochlorin + NADH + H+ (R03947, EC 1.3.1.76). Catalysed by precorrin-2 dehydrogenase: Cbei_1284.
(3) Sirohydrochlorin => Cobalt-sirohydrochlorin. Sirohydrochlorin + Cobalt ion <=> Cobalt-sirohydrochlorin + 2 H+ (R05807, EC 4.99.1.3). Catalysed by sirohydrochlorin cobaltochelatase: Cbei_2309.
(4) Cobalt-sirohydrochlorin => Cobalt-factor III. Cobalt-sirohydrochlorin + S-Adenosyl-L-methionine <=> Cobalt-factor III + S-Adenosyl-L-homocysteine (R05808, EC 2.1.1.151). Catalysed by precorrin-2/cobalt-factor-2 C20-methyltransferase: Cbei_2315.
(5) Cobalt-factor III => Cobalt-precorrin 4. S-Adenosyl-L-methionine + Cobalt-factor III + Reduced acceptor <=> S-Adenosyl-L-homocysteine + Cobalt-precorrin 4 + Acceptor (R11580, EC 2.1.1.272). Catalysed by precorrin-3B C17-methyltransferase / cobalt-factor III methyltransferase: Cbei_1257.
(6) Cobalt-precorrin 4 => Cobalt-precorrin 5A. Cobalt-precorrin 4 + S-Adenosyl-L-methionine <=> Cobalt-precorrin 5A + S-Adenosyl-L-homocysteine (R05810, EC 2.1.1.271). Catalysed by precorrin-4/cobalt-precorrin-4 C11-methyltransferase: Cbei_2316.
(7) Cobalt-precorrin 5A => Cobalt-precorrin 5B. Cobalt-precorrin 5A + H2O <=> Cobalt-precorrin 5B + Acetaldehyde (R07772, EC 3.7.1.12). Catalysed by cobalt-precorrin 5A hydrolase: Cbei_2317.
(8) Cobalt-precorrin 5B => Cobalt-precorrin 6. Cobalt-precorrin 5B + S-Adenosyl-L-methionine <=> Cobalt-precorrin 6 + S-Adenosyl-L-homocysteine (R07773, EC 2.1.1.195). Catalysed by cobalt-precorrin-5B (C1)-methyltransferase: Cbei_2312.
(9) Cobalt-precorrin 6 => Cobalt-dihydro-precorrin 6. Cobalt-precorrin 6 + NADH + H+ <=> Cobalt-dihydro-precorrin 6 + NAD+ (R05812, EC 1.3.1.106). Catalysed by precorrin-6A/cobalt-precorrin-6A reductase: Cbei_1258.
(10) Cobalt-dihydro-precorrin 6 => Cobalt-precorrin 7. Cobalt-dihydro-precorrin 6 + S-Adenosyl-L-methionine <=> Cobalt-precorrin 7 + S-Adenosyl-L-homocysteine + CO2 (R07774, EC 2.1.1.196). Catalysed by cobalt-precorrin-6B (C15)-methyltransferase: Cbei_2314.
(11) Cobalt-precorrin 7 => Cobalt-precorrin 8. Cobalt-precorrin 7 + S-Adenosyl-L-methionine <=> Cobalt-precorrin 8 + S-Adenosyl-L-homocysteine (R07775, EC 2.1.1.289). Catalysed by cobalt-precorrin-7 (C5)-methyltransferase: Cbei_2313.
(12) Cobalt-precorrin 8 <=> Cobyrinate (R05814, EC 5.4.99.60). Catalysed by precorrin-8X/cobalt-precorrin-8 methylmutase: Cbei_2311.
(13) Cobyrinate => Cob(II)yrinate a,c diamide. Cobyrinate + 2 L-Glutamine + 2 ATP + 2 H2O <=> Cob(II)yrinate a,c diamide + 2 L-Glutamate + 2 ADP + 2 Orthophosphate (R05815, EC 6.3.5.11). Catalysed by cobyrinic acid a,c-diamide synthase: Cbei_2310.

Cobalamin biosynthesis, cobyrinate a,c-diamide => cobalamin (module M00122, complete in this genome):
(1) Cob(II)yrinate a,c diamide => Adenosyl cobyrinate a,c diamide. 2 ATP + 2 Cob(II)yrinate a,c diamide + [Reduced NADPH---hemoprotein reductase] <=> 2 Triphosphate + 2 Adenosyl cobyrinate a,c diamide + [Oxidized NADPH---hemoprotein reductase] (R12184, EC 2.5.1.17). Catalysed by cob(I)alamin adenosyltransferase: Cbei_1263.
(2) Adenosyl cobyrinate a,c diamide => Adenosyl cobyrinate hexaamide. Adenosyl cobyrinate a,c diamide + 4 L-Glutamine + 4 ATP + 4 H2O <=> Adenosyl cobyrinate hexaamide + 4 L-Glutamate + 4 Orthophosphate + 4 ADP (R05225, EC 6.3.5.10). Catalysed by adenosylcobyric acid synthase: Cbei_1272.
(3) Adenosyl cobyrinate hexaamide => Adenosyl cobinamide. ATP + Adenosyl cobyrinate hexaamide + (R)-1-Aminopropan-2-ol <=> ADP + Orthophosphate + Adenosyl cobinamide (R07302, EC 6.3.1.10). Catalysed by adenosylcobinamide-phosphate synthase: Cbei_1268.
(4) Adenosyl cobinamide => Adenosyl cobinamide phosphate. Adenosyl cobinamide + ATP <=> Adenosyl cobinamide phosphate + ADP (R05221, EC 2.7.1.156). Catalysed by adenosylcobinamide kinase / adenosylcobinamide-phosphate guanylyltransferase: Cbei_1264, Cbei_1266. Alternatively: Adenosyl cobinamide + GTP <=> Adenosyl cobinamide phosphate + GDP (R06558, EC 2.7.1.156). Catalysed by adenosylcobinamide kinase / adenosylcobinamide-phosphate guanylyltransferase: Cbei_1264, Cbei_1266.
  Alternative to steps 3-4: Adenosyl cobyrinate hexaamide => Adenosyl cobinamide phosphate. Adenosyl cobyrinate hexaamide + D-1-Aminopropan-2-ol O-phosphate + ATP <=> Adenosyl cobinamide phosphate + ADP + Orthophosphate (R06529, EC 6.3.1.10). Catalysed by adenosylcobinamide-phosphate synthase: Cbei_1268.
(5) Adenosyl cobinamide phosphate => Adenosine-GDP-cobinamide. Adenosyl cobinamide phosphate + GTP <=> Adenosine-GDP-cobinamide + Diphosphate (R05222, EC 2.7.7.62). Catalysed by adenosylcobinamide kinase / adenosylcobinamide-phosphate guanylyltransferase: Cbei_1264, Cbei_1266.
(6) New starting compound: Dimethylbenzimidazole => N1-(5-Phospho-alpha-D-ribosyl)-5,6-dimethylbenzimidazole. Nicotinate D-ribonucleotide + Dimethylbenzimidazole <=> Nicotinate + N1-(5-Phospho-alpha-D-ribosyl)-5,6-dimethylbenzimidazole + H+ (R04148, EC 2.4.2.21). Catalysed by nicotinate-nucleotide--dimethylbenzimidazole phosphoribosyltransferase: Cbei_1262.
(7) N1-(5-Phospho-alpha-D-ribosyl)-5,6-dimethylbenzimidazole => alpha-Ribazole. N1-(5-Phospho-alpha-D-ribosyl)-5,6-dimethylbenzimidazole + H2O <=> alpha-Ribazole + Orthophosphate (R04594, EC 3.1.3.73). Catalysed by alpha-ribazole phosphatase: Cbei_1267.
(8) Adenosine-GDP-cobinamide + alpha-Ribazole => Cobamide coenzyme. Cobamide coenzyme + GMP <=> Adenosine-GDP-cobinamide + alpha-Ribazole (R05223, EC 2.7.8.26). Catalysed by adenosylcobinamide-GDP ribazoletransferase: Cbei_1265.

Heme biosynthesis, archaea, siroheme => heme (module M00847, complete in this genome):
(1) Siroheme => 12,18-Didecarboxysiroheme. Siroheme <=> 12,18-Didecarboxysiroheme + 2 CO2 (R12000, EC 4.1.1.111). Catalysed by siroheme decarboxylase: Cbei_2009, Cbei_2010.
(2) 12,18-Didecarboxysiroheme <=> Fe-coproporphyrin III (R12001). Catalysed by Fe-coproporphyrin III synthase: Cbei_2007.
(3) Fe-coproporphyrin III => Heme. Fe-coproporphyrin III + 2 S-Adenosyl-L-methionine <=> Heme + 2 CO2 + 2 5'-Deoxyadenosine + 2 L-Methionine (R12002, EC 1.3.98.6). Catalysed by AdoMet-dependent heme synthase: Cbei_2008.

Heme biosynthesis, plants and bacteria, glutamate => heme (module M00121, partly present):
(1) L-Glutamate => L-Glutamyl-tRNA(Glu). tRNA(Glu) + L-Glutamate + ATP <=> L-Glutamyl-tRNA(Glu) + Diphosphate + AMP (R05578, EC 6.1.1.17). Catalysed by glutamyl-tRNA synthetase: Cbei_1427.
(2) L-Glutamyl-tRNA(Glu) => (S)-4-Amino-5-oxopentanoate. L-Glutamyl-tRNA(Glu) + NADPH + H+ <=> (S)-4-Amino-5-oxopentanoate + tRNA(Glu) + NADP+ (R04109, EC 1.2.1.70). Catalysed by glutamyl-tRNA reductase: Cbei_1283.
(3) (S)-4-Amino-5-oxopentanoate => 5-Aminolevulinate. 5-Aminolevulinate <=> (S)-4-Amino-5-oxopentanoate (R02272, EC 5.4.3.8). Catalysed by glutamate-1-semialdehyde 2,1-aminomutase: Cbei_1288.
(4) 5-Aminolevulinate => Porphobilinogen. 2 5-Aminolevulinate <=> Porphobilinogen + 2 H2O (R00036, EC 4.2.1.24). Catalysed by porphobilinogen synthase: Cbei_1287.
(5) Porphobilinogen => Hydroxymethylbilane. 4 Porphobilinogen + H2O <=> Hydroxymethylbilane + 4 Ammonia (R00084, EC 2.5.1.61). Catalysed by hydroxymethylbilane synthase: Cbei_1285.
(6) Hydroxymethylbilane => Uroporphyrinogen III. Hydroxymethylbilane <=> Uroporphyrinogen III + H2O (R03165, EC 4.2.1.75). Catalysed by uroporphyrinogen III methyltransferase / synthase: Cbei_1286.
(7) Uroporphyrinogen III => Coproporphyrinogen III. Uroporphyrinogen III <=> Coproporphyrinogen III + 4 CO2 (R03197, EC 4.1.1.37). Catalysed by uroporphyrinogen decarboxylase: Cbei_0709.
(8) Coproporphyrinogen III => Protoporphyrinogen IX. Reaction R03220 or R06895. No gene is listed for this step.
(9) Protoporphyrinogen IX => Protoporphyrin. Reaction R03222 or R09489 or R12605. No gene is listed for this step.
(10) Protoporphyrin => Heme. Reaction R00310. No gene is listed for this step.

Cobalamin biosynthesis, aerobic, uroporphyrinogen III => precorrin 2 => cobyrinate a,c-diamide (module M00925, partly present):
(1) Uroporphyrinogen III => Precorrin 2. Reaction R03194 (Cbei_1286), as in step 1 of module M00924.
(2) Precorrin 2 => Precorrin 3A. S-Adenosyl-L-methionine + Precorrin 2 <=> S-Adenosyl-L-homocysteine + Precorrin 3A + H+ (R03948, EC 2.1.1.130). Catalysed by precorrin-2/cobalt-factor-2 C20-methyltransferase: Cbei_2315.
(3) Precorrin 3A => Precorrin 3B. Reaction R05217. No gene is listed for this step.
(4) Precorrin 3B => Precorrin 4. S-Adenosyl-L-methionine + Precorrin 3B <=> S-Adenosyl-L-homocysteine + Precorrin 4 (R05180, EC 2.1.1.131). Catalysed by precorrin-3B C17-methyltransferase / cobalt-factor III methyltransferase: Cbei_1257.
(5) Precorrin 4 => Precorrin 5. S-Adenosyl-L-methionine + Precorrin 4 <=> S-Adenosyl-L-homocysteine + Precorrin 5 (R05181, EC 2.1.1.133). Catalysed by precorrin-4/cobalt-precorrin-4 C11-methyltransferase: Cbei_2316.
(6) Precorrin 5 => Precorrin 6X. Reaction R05219. No gene is listed for this step.
(7) Precorrin 6X => Precorrin 6Y. Precorrin 6Y + NADP+ <=> Precorrin 6X + NADPH + H+ (R05150, EC 1.3.1.54). Catalysed by precorrin-6A/cobalt-precorrin-6A reductase: Cbei_1258.
(8) Precorrin 6Y => Precorrin 8X. Reaction R05149. No gene is listed for this step.
(9) Precorrin 8X <=> Hydrogenobyrinate (R05177, EC 5.4.99.61). Catalysed by precorrin-8X/cobalt-precorrin-8 methylmutase: Cbei_2311.
(10) Hydrogenobyrinate => Hydrogenobyrinate a,c diamide. Hydrogenobyrinate + 2 L-Glutamine + 2 ATP + 2 H2O <=> Hydrogenobyrinate a,c diamide + 2 Orthophosphate + 2 L-Glutamate + 2 ADP (R05224, EC 6.3.5.9). Catalysed by cobyrinic acid a,c-diamide synthase: Cbei_2310.
(11) Hydrogenobyrinate a,c diamide => Cob(II)yrinate a,c diamide. Reaction R05227. No gene is listed for this step.

Further reactions:
  Cob(I)yrinate a,c diamide => Adenosyl cobyrinate a,c diamide. Cob(I)yrinate a,c diamide + ATP <=> Adenosyl cobyrinate a,c diamide + Triphosphate (R05220, EC 2.5.1.17). Catalysed by cob(I)alamin adenosyltransferase: Cbei_1263.
  Uroporphyrinogen I => Coproporphyrinogen I. Uroporphyrinogen I <=> Coproporphyrinogen I + 4 CO2 (R04972, EC 4.1.1.37). Catalysed by uroporphyrinogen decarboxylase: Cbei_0709.
  Cob(I)alamin => Cobamide coenzyme. ATP + Cob(I)alamin <=> Triphosphate + Cobamide coenzyme (R01492, EC 2.5.1.17). Catalysed by cob(I)alamin adenosyltransferase: Cbei_1263.
  L-Threonine O-3-phosphate => D-1-Aminopropan-2-ol O-phosphate. L-Threonine O-3-phosphate <=> D-1-Aminopropan-2-ol O-phosphate + CO2 (R06530, EC 4.1.1.81). Catalysed by threonine-phosphate decarboxylase: Cbei_1269.
  Cobinamide => Adenosyl cobinamide. ATP + Cobinamide <=> Triphosphate + Adenosyl cobinamide (R07268, EC 2.5.1.17). Catalysed by cob(I)alamin adenosyltransferase: Cbei_1263.

Modules complete in this genome:
  Cobalamin biosynthesis, cobyrinate a,c-diamide => cobalamin (M00122)
  Heme biosynthesis, archaea, siroheme => heme (M00847)
  Cobalamin biosynthesis, anaerobic, uroporphyrinogen III => sirohydrochlorin => cobyrinate a,c-diamide (M00924)
